FAD biosynthesis in Gottfriedia solisilvae

Class: Cofactor biosynthesis. Proteins placed by automatic annotation (unreviewed entries).

Sub-pathway: FAD from FMN
Step 1 of 1: FAD synthase (EC 2.7.7.2); riboflavin kinase (EC 2.7.1.26). Genes: GCM10007380_21440 (A0A8J3AIM5)
  FMN + ATP + H(+) = FAD + diphosphate [RHEA:17237]
  riboflavin + ATP = FMN + ADP + H(+) [RHEA:14357]
